One subsystem of EMBL GEMs Yuhushiella deserti CGMCC 4 5579, a genome-scale metabolic model of Yuhushiella deserti CGMCC 4 5579: 7 reactions and 6 genes.
The model file names no subsystems; reactions are grouped by the subsystem or pathway that their identifiers have in BiGG, VMH, KEGG or MetaCyc, so a group may be only a fragment of its pathway.

1. 4 Hydroxyphenylpyruvateoxygen oxidoreductase, EC 1.13.11.27
   3-(4-Hydroxyphenyl)pyruvate + O2 => CO2 + Homogentisate  (cytosol)
   Genes: WP_092529174.1

2. Homogentisateoxygen 1 2 oxidoreductase  decyclizing, EC 1.13.11.5
   O2 + Homogentisate => H+ + 4 Maleylacetoacetate  (cytosol)

3. Maleylacetoacetate isomerase, EC 5.2.1.2
   4 Maleylacetoacetate => 4 Fumarylacetoacetate  (cytosol)

4. Fumarylacetoacetase, EC 3.7.1.2
   H2O + 4 Fumarylacetoacetate => Acetoacetate + Fumarate + H+  (cytosol)
   Genes: WP_092526604.1 or WP_092536338.1

5. 5 carboxymethyl 2 hydroxymuconate delta isomerase, EC 5.3.3.10
   5-Carboxymethyl-2-hydroxymuconate => 5-Carboxy-2-oxohept-3-enedioate  (cytosol)

6. 2-hydroxyhepta-2,4-diene-1,7-dioate isomerase
   2-Hydroxyhepta-2-4-dienedioate <=> 2-Oxohept-3-ene-1,7-dioate  (cytosol)
   Genes: WP_092530844.1

7. 2-oxo-hept-3-ene-1,7-dioate hydratase, EC 4.2.1.-
   H2O + 2-Oxohept-3-ene-1,7-dioate => 2,4-Dihydroxyhept-2-enedioate  (cytosol)
   Genes: WP_092527376.1 or WP_092536672.1

Genes: WP_092529174.1, WP_092526604.1, WP_092536338.1, WP_092530844.1, WP_092527376.1, WP_092536672.1

Subsystem: Tyrosine metabolism